Pathway: IgSF CAM signaling - Aedes aegypti (yellow fever mosquito)
KEGG pathway aag04517
Organism: Aedes aegypti (yellow fever mosquito) (Eukaryotes > Animals > Insects > Diptera)
Derived from the reference map by orthology, which does not show that the pathway is active here.

Interactions and regulation (reference wiring, genes placed by orthology):
* Key: -> activation, -| inhibition, => induced expression, =| repressed expression, --- binding, -+- dissociation, ..> indirect effect, -/- lost interaction, ... state change.
* 5570456 [NRCAM] --- 5570456 [NRCAM]
* 5570456 [NRCAM] -> PlexB/PlexA; 5575014 [ANK2]/5575021 [ANK2]/5578031 [ANK2]
* 5575014 [ANK2]/5575021 [ANK2]/5578031 [ANK2] --- 5567647 [SPTBN1_4_5]/beta-Spec/alpha-Spec
* Fak -> Src64B
* Src64B -> Rho1
* 5576881 [NTN1]/5576886 [NTN1] --- 5568887 [UNC5]/5570957 [UNC5]
* 5568887 [UNC5]/5570957 [UNC5] -> csw
* Src64B -> 5568887 [UNC5]/5570957 [UNC5] (phosphorylation)
* Fak -> 5568887 [UNC5]/5570957 [UNC5] (phosphorylation)
* Pak -> Cdc42; Mtl group (Mtl, RhoL, 5572347 [RAC1], 5574902 [RAC1])
* sl -> D-myo-Inositol 1,4,5-trisphosphate
* cno -> Rap1
* PDZ-GEF -> Rap1
* sli --- 5565802 [ROBO2] group (5565802 [ROBO2], 5565810 [ROBO2], 5569137 [ROBO2], 5574148 [ROBO2])
* 5565802 [ROBO2] group -> 5577744 [SRGAP]; Abl
* 5565802 [ROBO2] group -| Akt
* Abl -| arm (phosphorylation)
* 5577744 [SRGAP] -| Cdc42; Rho1
* Akt -| sgg (phosphorylation)
* sgg -| arm (phosphorylation)
* Magi -> Rap1
* 5577744 [SRGAP] -| the complex of zip + sqh/Mlc-c/5568360 [MYL12]
* the complex of WASp + Pak/mbt -> 5565155 [ACTB_G1] group (5565155 [ACTB_G1], 5565156 [ACTB_G1], 5567309 [ACTB_G1], 5567310 [ACTB_G1], 5571832 [ACTB_G1], 5571971 [ACTB_G1], 5572985 [ACTB_G1], 5572986 [ACTB_G1], 5574526 [ACTB_G1])
* cora --- alpha-Spec
* Cdc42 -> IRSp53
* IRSp53 -> 5565155 [ACTB_G1] group (indirect effect)
* Pax -| Arf51F
* Arf51F -> Mtl group
* Lar --- Lar
* Lar -> Liprin-alpha; the complex of ckn + CASK/5563715 [CASK]
* Liprin-alpha -> Grip
* sns --- sns; 5575878 [KIRREL]/5575881 [KIRREL]
* 5575878 [KIRREL]/5575881 [KIRREL] -> pyd; dock; the complex of baz + par-6 + aPKC; CASK/5563715 [CASK]
* dock -> WASp (indirect effect)
* WASp -> Arpc5 group (Arpc5, Arpc4, Arpc1, Arp3, Arp2, Arpc2, 110681197 [ARPC3], 5564890 [ARPC3]) (indirect effect)
* Arpc5 group -> 5565155 [ACTB_G1] group
* pyd -> Magi (indirect effect)
* Magi -> 5565155 [ACTB_G1] group
* sns -> pyd; dock; the complex of baz + par-6 + aPKC
* 5575878 [KIRREL]/5575881 [KIRREL] --- sns; 5575878 [KIRREL]/5575881 [KIRREL]
* Rho1 group (Rho1, Mtl, RhoL, 5572347 [RAC1], 5574902 [RAC1]) -> Fak; Pax; 5566696 [MYLK]/5569428 [MYLK] (indirect effect)
* Rho1 group -> Actn
* Actn --- 5565155 [ACTB_G1] group
* Pkc53E -> 5570571 [P38]; bsk/5570856 [JNK]; rl (indirect effect)
* Dok -> vap (indirect effect)
* cno -> smash; Actn; CAP; Vinc; Cdc42
* smash -> 5565155 [ACTB_G1] group
* Actn -> 5565155 [ACTB_G1] group
* CAP -> 5565155 [ACTB_G1] group
* Vinc -> 5565155 [ACTB_G1] group
* CASK/5563715 [CASK] -> 5565155 [ACTB_G1] group (indirect effect)
* vari -> 5565155 [ACTB_G1] group (indirect effect)
* sl -> Calcium cation (indirect effect)
* sl -> rl (indirect effect)
* cora -> 5565155 [ACTB_G1] group (indirect effect)
* drk -> Pi3K21B/Pi3K92E (indirect effect)
* Pi3K21B/Pi3K92E -> Akt (indirect effect)
* Vav -> sl (indirect effect)
* Pi3K21B/Pi3K92E -> Pdk1/5567990 [PDPK1] (indirect effect)
* Pdk1/5567990 [PDPK1] -> Akt (indirect effect)

Genes:
* 5570456: neuroglian isoform X1 [K06756]
* 5575014: ankyrin-3 isoform X1 [K09255]
* 5575021: uncharacterized protein LOC5575021 isoform X1 [K09255]
* 5578031: ankyrin-3 isoform X1 [K09255]
* alpha-Spec (5566099): spectrin alpha chain isoform X4 [K06114]
* 5567647: LOW QUALITY PROTEIN: spectrin beta chain, non-erythrocytic 5 [K06115]
* beta-Spec (5579853): LOW QUALITY PROTEIN: spectrin beta chain [K06115]
* 5565155: actin-87E [K05692]
* 5565156: actin-87E [K05692]
* 5567309: actin, indirect flight muscle [K05692]
* 5567310: actin-1-like [K05692]
* 5571832: actin, muscle [K05692]
* 5571971: actin, muscle-type A2 [K05692]
* 5572985: actin, indirect flight muscle [K05692]
* 5572986: actin-1 [K05692]
* 5574526: actin-5C [K05692]
* PlexB (5564742): plexin-B [K06820]
* PlexA (5574317): plexin-A2 [K06820]
* 110676106: tubulin alpha-8 chain-like [K07374]
* 5564238: tubulin alpha-8 chain [K07374]
* 5567576: tubulin alpha-8 chain [K07374]
* 5568211: tubulin alpha-1 chain [K07374]
* 5575826: tubulin alpha-1A chain [K07374]
* 5576272: tubulin alpha-8 chain [K07374]
* 5577489: tubulin alpha-1 chain [K07374]
* 110676765: tubulin beta chain-like [K07375]
* 5565681: tubulin beta chain [K07375]
* 5565954: tubulin beta chain [K07375]
* 5565955: tubulin beta chain isoform X1 [K07375]
* 5576244: tubulin beta-1 chain [K07375]
* 5576245: tubulin beta-3 chain [K07375]
* Cad96Ca (5566872): tyrosine kinase receptor Cad96Ca [K04362; EC 2.7.10.1]
* cora (5569740): protein 4.1 homolog isoform X1 [K23961]
* Fas2 (5571586): fasciclin-2 isoform X6 [K06491]
* Appl (5567168): beta-amyloid-like protein isoform X1 [K04520]
* Nrx-IV (5566352): neurexin-4 isoform X1 [K07380]
* shaker (5572028): potassium voltage-gated channel protein Shaker isoform X3 [K04874]
* 5574870: dynein light chain 1, cytoplasmic isoform X1 [K10418]
* 5576881: netrin-B isoform X1 [K06843]
* 5576886: netrin-B [K06843]
* Fak (5565233): focal adhesion kinase 1 isoform X1 [K05725; EC 2.7.10.2]
* Src64B (5565105): tyrosine-protein kinase Src64B [K05704; EC 2.7.10.2]
* Rho1 (5577289): ras-like GTP-binding protein Rho1 isoform X1 [K04513]
* Pak (5575304): serine/threonine-protein kinase PAK 1 isoform X1 [K04409; EC 2.7.11.1]
* Cdc42 (5570780): cdc42 homolog [K04393]
* 5572347: ras-related protein Rac1 [K04392]
* 5574902: ras-like GTP-binding protein RhoL isoform X1 [K04392]
* Mtl (5579494): ras-related C3 botulinum toxin substrate 1 isoform X2 [K04392]
* RhoL (5579951): ras-like GTP-binding protein RhoL [K04392]
* sl (5564766): 1-phosphatidylinositol 4,5-bisphosphate phosphodiesterase gamma-1 [K01116; EC 3.1.4.11]
* 5568887: netrin receptor unc-5 [K07521]
* 5570957: netrin receptor unc-5 [K07521]
* csw (5570773): tyrosine-protein phosphatase corkscrew isoform X1 [K07293; EC 3.1.3.48]
* sli (5571592): LOW QUALITY PROTEIN: protein slit [K06839]
* 5565802: protein sax-3 isoform X1 [K06754]
* 5565810: roundabout homolog 2 [K06754]
* 5569137: roundabout homolog 3 isoform X1 [K06754]
* 5574148: roundabout homolog 1 [K06754]
* 5577744: SLIT-ROBO Rho GTPase-activating protein 1 isoform X1 [K07526]
* Abl (5571049): tyrosine-protein kinase Abl isoform X3 [K06619; EC 2.7.10.2]
* Akt (5571066): RAC serine/threonine-protein kinase [K04456; EC 2.7.11.1]
* sgg (5566167): glycogen synthase kinase-3 beta isoform X2 [K03083; EC 2.7.11.26]
* arm (5576477): armadillo segment polarity protein isoform X1 [K02105]
* 5579831: CDK5 and ABL1 enzyme substrate 2 [K28621]
* sns (5579127): nephrin isoform X1 [K24496]
* WASp (5578888): neural Wiskott-Aldrich syndrome protein [K23612]
* mbt (5566181): serine/threonine-protein kinase PAK mbt [K05736; EC 2.7.11.1]
* zip (5570505): myosin heavy chain, non-muscle [K10352]
* 5568360: myosin regulatory light chain, striated adductor muscle [K12757]
* sqh (5571226): myosin regulatory light chain sqh isoform X1 [K12757]
* Mlc-c (5569183): myosin-2 essential light chain isoform X2 [K12751]
* IRSp53 (5567674): zinc finger CCCH domain-containing protein 13 isoform X1 [K05627]
* Pax (5575182): leupaxin isoform X1 [K05760]
* Arf51F (5565647): ADP-ribosylation factor 6 [K07941]
* 5575878: irregular chiasm C-roughest protein [K25874]
* 5575881: LOW QUALITY PROTEIN: irregular chiasm C-roughest protein [K25874]
* pyd (5577336): tight junction protein ZO-1 isoform X1 [K05701]
* Magi (5575183): membrane-associated guanylate kinase, WW and PDZ domain-containing protein 1 isoform X1 [K05631]
* dock (5578157): cytoplasmic protein NCK1 [K19862]
* Arp2 (5575287): actin-related protein 2 isoform X2 [K17260]
* Arp3 (5576078): actin-related protein 3 [K18584]
* Arpc1 (5569338): actin-related protein 2/3 complex subunit 1A [K05757]
* Arpc2 (5572799): probable actin-related protein 2/3 complex subunit 2 [K05758]
* 110681197: actin-related protein 2/3 complex subunit 3-like [K05756]
* 5564890: actin-related protein 2/3 complex subunit 3 [K05756]
* Arpc4 (5571414): actin-related protein 2/3 complex subunit 4 [K05755]
* Arpc5 (5571418): actin-related protein 2/3 complex subunit 5 [K05754]
* baz (5569475): partitioning defective 3 homolog isoform X1 [K04237]
* par-6 (5568014): partitioning defective 6 homolog beta [K06093]
* aPKC (5576493): atypical protein kinase C isoform X1 [K06069; EC 2.7.11.13]
* CASK (5563709): peripheral plasma membrane protein CASK isoform X1 [K06103; EC 2.7.11.1]
* 5563715: peripheral plasma membrane protein CASK isoform X1 [K06103; EC 2.7.11.1]
* Pkc53E (5568580): protein kinase C, brain isozyme isoform X1 [K02677; EC 2.7.11.13]
* 5570571: mitogen-activated protein kinase 14B isoform X2 [K04441; EC 2.7.11.24]
* 5570856: stress-activated protein kinase JNK [K04440; EC 2.7.11.24]
* bsk (5570857): stress-activated protein kinase JNK isoform X1 [K04440; EC 2.7.11.24]
* rl (5578960): mitogen-activated protein kinase 1 isoform X1 [K04371; EC 2.7.11.24]
* 5566696: death-associated protein kinase related isoform X1 [K00907; EC 2.7.11.18]
* 5569428: myosin light chain kinase 2, skeletal/cardiac muscle [K00907; EC 2.7.11.18]
* Actn (5568986): alpha-actinin, sarcomeric isoform X1 [K05699]
* Dok (110678495): docking protein 2 [K20234]
* vap (5577365): ras GTPase-activating protein 1 [K04352]
* Csk (5579898): trithorax group protein osa [K05728; EC 2.7.10.4]
* Pi3K92E (5576468): phosphatidylinositol 4,5-bisphosphate 3-kinase catalytic subunit beta isoform [K00922; EC 2.7.1.153]
* Pi3K21B (5578257): uncharacterized protein LOC5578257 isoform X1 [K02649]
* drk (5564363): protein enhancer of sevenless 2B isoform X1 [K04364]
* 5567990: 3-phosphoinositide-dependent protein kinase 1 [K06276; EC 2.7.11.1]
* Pdk1 (5569001): 3-phosphoinositide-dependent protein kinase 1 isoform X1 [K06276; EC 2.7.11.1]
* mys (5576370): integrin beta-PS isoform X1 [K05719]
* cno (5564681): afadin isoform X1 [K05702]
* PDZ-GEF (5566803): rap guanine nucleotide exchange factor 2 isoform X1 [K08018]
* Rap1 (5571900): ras-like protein 3 [K04353]
* Lar (5566252): tyrosine-protein phosphatase Lar isoform X1 [K05695; EC 3.1.3.48]
* 23687515: neuroligin-1 [K07378]
* 5564665: neuroligin-4, X-linked [K07378]
* Nlg3 (5577226): neuroligin-4, Y-linked [K07378]
* Liprin-alpha (5569985): liprin-alpha-1 isoform X3 [K26226]
* Grip (5564667): glutamate receptor-interacting protein 2 [K20251]
* ckn (5569483): uncharacterized protein LOC5569483 [K21952]
* mim (5575624): uncharacterized protein LOC5575624 isoform X1 [K20128]
* smash (5568996): uncharacterized protein LOC5568996 [K06084]
* CAP (5576943): sorbin and SH3 domain-containing protein 1 isoform X16 [K06086]
* Vinc (5567126): vinculin [K05700]
* vari (5572617): MAGUK p55 subfamily member 6 isoform X1 [K28619]
* Vav (5576376): protein vav isoform X2 [K05730]
* Arr2 (5577143): arrestin homolog [K13805]
* Dsor1 (5576696): dual specificity mitogen-activated protein kinase kinase dSOR1 [K04368; EC 2.7.12.2]
